Organism: Heterostelium album PN500. Proteins placed by automatic annotation (unreviewed entries).

Member: deoxyhypusine monooxygenase (EC 1.14.99.29). Genes: PPL_05610 (D3BAN2)
  [eIF5A protein]-deoxyhypusine + AH2 + O2 = [eIF5A protein]-hypusine + A + H2O [RHEA:14101]

Pathway: eIF5A hypusination (protein modification) in Heterostelium album PN500.
